A KEGG organism pathway
Organism: Mesorhizobium huakuii (Prokaryotes > Bacteria > Alphaproteobacteria > Mesorhizobium)
Derived from the reference map by orthology, which does not show that the pathway is active here.

## Reaction sequence 1 (genes listed for only part of it)
1. Glycine => L-Serine. 5,10-Methylenetetrahydrofolate + Glycine + H2O <=> Tetrahydrofolate + L-Serine (R00945, EC 2.1.2.1). Catalysed by glycine hydroxymethyltransferase: MCHK_1715.
2. L-Serine => Hydroxypyruvate. L-Serine + Glyoxylate <=> Hydroxypyruvate + Glycine (R00588, EC 2.6.1.45). Catalysed by alanine-glyoxylate transaminase / serine-glyoxylate transaminase / serine-pyruvate transaminase: MCHK_09565.
3. Hydroxypyruvate => D-Glycerate. D-Glycerate + NAD+ <=> Hydroxypyruvate + NADH + H+ (R01388, EC 1.1.1.29). Catalysed by glycerate dehydrogenase: MCHK_8384.
4. D-Glycerate => 2-Phospho-D-glycerate. D-Glycerate + ATP <=> 2-Phospho-D-glycerate + ADP (R08572, EC 2.7.1.165). Catalysed by glycerate 2-kinase: MCHK_08525.
5. 2-Phospho-D-glycerate <=> Phosphoenolpyruvate. 2-Phospho-D-glycerate <=> Phosphoenolpyruvate + H2O (R00658, EC 4.2.1.11). Catalysed by enolase 1/2/3: MCHK_2162.
6. Phosphoenolpyruvate => Oxaloacetate. Reaction R00345. No gene is listed for this step.
7. Oxaloacetate => (S)-Malate. (S)-Malate + NAD+ <=> Oxaloacetate + NADH + H+ (R00342, EC 1.1.1.37). Catalysed by malate dehydrogenase: mdh (MCHK_5518).
8. (S)-Malate => L-Malyl-CoA. ATP + (S)-Malate + CoA <=> ADP + Orthophosphate + L-Malyl-CoA (R01256, EC 6.2.1.9). Catalysed by malate-CoA ligase subunit alpha: sucD (MCHK_2944); malate-CoA ligase subunit beta: MCHK_2943.
9. L-Malyl-CoA => Glyoxylate. L-Malyl-CoA <=> Acetyl-CoA + Glyoxylate (R00473, EC 4.1.3.24). Catalysed by malyl-CoA/(S)-citramalyl-CoA lyase: MCHK_2942.
10. Glyoxylate => Glycine. Reaction R00588 (MCHK_09565), as in step 2 of reaction sequence 1.

## Reaction sequence 2 (genes listed for only part of it)
1. D-Ribulose 5-phosphate + Formaldehyde => D-arabino-Hex-3-ulose 6-phosphate. Reaction R05338. No gene is listed for this step.
2. D-arabino-Hex-3-ulose 6-phosphate <=> D-Fructose 6-phosphate (R05339, EC 5.3.1.27). Catalysed by 6-phospho-3-hexuloisomerase: MCHK_1793.
3. D-Fructose 6-phosphate => D-Fructose 1,6-bisphosphate. ATP + D-Fructose 6-phosphate <=> ADP + D-Fructose 1,6-bisphosphate (R00756, EC 2.7.1.11). Catalysed by 6-phosphofructokinase 2: MCHK_09765; ATP-dependent phosphofructokinase / diphosphate-dependent phosphofructokinase: MCHK_6090.
4. D-Fructose 1,6-bisphosphate <=> D-Glyceraldehyde 3-phosphate. D-Fructose 1,6-bisphosphate <=> Glycerone phosphate + D-Glyceraldehyde 3-phosphate (R01068, EC 4.1.2.13). Catalysed by fructose-bisphosphate aldolase, class I: MCHK_5108; fructose-bisphosphate aldolase, class II: MCHK_0792, MCHK_8370; fructose-bisphosphate aldolase, class I: MCHK_0739.

## Further reactions
- (2R)-3-Sulfolactate => 3-Sulfopyruvate. (2R)-3-Sulfolactate + NAD+ <=> 3-Sulfopyruvate + NADH + H+ (R07136, EC 1.1.1.37). Catalysed by malate dehydrogenase: mdh.
- D-Fructose 1,6-bisphosphate => D-Fructose 6-phosphate. D-Fructose 1,6-bisphosphate + H2O <=> D-Fructose 6-phosphate + Orthophosphate (R00762, EC 3.1.3.11). Catalysed by fructose-1,6-bisphosphatase II / sedoheptulose-1,7-bisphosphatase: glpX (MCHK_2663).
- L-Serine => 5,10-Methylenetetrahydromethanopterin. L-Serine + 5,6,7,8-Tetrahydromethanopterin <=> 5,10-Methylenetetrahydromethanopterin + Glycine + H2O (R09099, EC 2.1.2.1). Catalysed by glycine hydroxymethyltransferase: MCHK_1715.
- Formate => CO2. Formate + NAD+ <=> H+ + CO2 + NADH (R00519, EC 1.17.1.9). Catalysed by formate dehydrogenase major subunit: MCHK_6425; formate dehydrogenase iron-sulfur subunit: MCHK_6426; formate dehydrogenase subunit delta: MCHK_6422; formate dehydrogenase subunit gamma: MCHK_6427.
- Formaldehyde <=> S-(Hydroxymethyl)glutathione. Glutathione + Formaldehyde <=> S-(Hydroxymethyl)glutathione (R06982, EC 4.4.1.22). Catalysed by S-(hydroxymethyl)glutathione synthase: gfa (MCHK_2549).
- S-(Hydroxymethyl)glutathione => S-Formylglutathione. S-(Hydroxymethyl)glutathione + NAD+ <=> S-Formylglutathione + NADH + H+ (R06983, EC 1.1.1.284). Catalysed by S-(hydroxymethyl)glutathione dehydrogenase / alcohol dehydrogenase: MCHK_09835.
- S-Formylglutathione => Formate. S-Formylglutathione + H2O <=> Formate + Glutathione (R00527, EC 3.1.2.12). Catalysed by S-formylglutathione hydrolase: fghA (MCHK_0616).
- Methylamine => N-Methyl-L-glutamate. Methylamine + L-Glutamate <=> Ammonia + N-Methyl-L-glutamate (R01586, EC 2.1.1.21). Catalysed by methylamine---glutamate N-methyltransferase subunit A: MCHK_0830; methylamine---glutamate N-methyltransferase subunit B: MCHK_0829; methylamine---glutamate N-methyltransferase subunit C: MCHK_0828.
- Trimethylamine => Trimethylamine N-oxide. Trimethylamine + NADPH + H+ + Oxygen <=> Trimethylamine N-oxide + NADP+ + H2O (R05623, EC 1.14.13.148). Catalysed by trimethylamine monooxygenase: MCHK_0843.
- Trimethylamine N-oxide => Dimethylamine. Trimethylamine N-oxide <=> Dimethylamine + Formaldehyde (R02512, EC 4.1.2.32). Catalysed by trimethylamine-oxide aldolase: MCHK_0821.

## Compounds on the reference map, across all species
CO2; Pyruvate; Acetyl-CoA; Acetate; Oxaloacetate; Glycine; Glyoxylate; Formate; L-Serine; Formaldehyde; Phosphoenolpyruvate; L-Tyrosine; D-Fructose 6-phosphate; Tetrahydrofolate; Glycerone phosphate; D-Glyceraldehyde 3-phosphate; Methanol; 5,10-Methylenetetrahydrofolate; (S)-Malate; Hydroxypyruvate; Glycerone; 3-Phospho-D-glycerate; D-Ribulose 5-phosphate; Methylamine; Acetyl phosphate; D-Xylulose 5-phosphate; CO; D-Glycerate; 2-Oxoadipate; D-Fructose 1,6-bisphosphate; Tyramine; Dimethylamine; Trimethylamine; Sulfoacetaldehyde; 2-Phospho-D-glycerate; Methanofuran; Coenzyme F420; Formylmethanofuran; O-Phospho-L-serine; S-Formylglutathione; N-Methyl-L-glutamate; Reduced coenzyme F420; Trimethylamine N-oxide; 5,6,7,8-Tetrahydromethanopterin; 5-Formyl-5,6,7,8-tetrahydromethanopterin; Methane; 3-Phosphonooxypyruvate; Coenzyme M; 2-(Methylthio)ethanesulfonate; 5,10-Methenyltetrahydromethanopterin; L-Malyl-CoA; 5,10-Methylenetetrahydromethanopterin; 5-Methyl-5,6,7,8-tetrahydromethanopterin; Coenzyme B; 5-Amino-6-(1-D-ribitylamino)uracil; Coenzyme M 7-mercaptoheptanoylthreonine-phosphate heterodisulfide; 3-Sulfopyruvate; D-arabino-Hex-3-ulose 6-phosphate; (2R)-O-Phospho-3-sulfolactate; (2R)-3-Sulfolactate; S-(Hydroxymethyl)glutathione; (R)-(Homo)2-citrate; 2-Oxopimelate; 2-Oxosuberate; 7-Oxoheptanoic acid; 7-Mercaptoheptanoic acid; 7-Mercaptoheptanoylthreonine; (-)-threo-Iso(homo)2-citrate; (R)-(Homo)3-citrate; (-)-threo-Iso(homo)3-citrate; 5-Methyl-H4SPT; Tetrahydrosarcinapterin; Coenzyme F420-3; Coenzyme F420-1; Coenzyme F420-0; 7,8-Didemethyl-8-hydroxy-5-deazariboflavin; (2S)-Lactyl-2-diphospho-5'-guanosine; (2S)-2-Phospholactate; cis-(Homo)2-aconitate; cis-(Homo)3-aconitate; gamma-Glutamyltyramine; (5-Formylfuran-3-yl)methyl phosphate; [5-(Aminomethyl)furan-3-yl]methyl phosphate; [5-(Aminomethyl)furan-3-yl]methyl diphosphate; (4-{4-[2-(gamma-L-Glutamylamino)ethyl]phenoxymethyl}furan-2-yl)methanamine; 5-Amino-5-(4-hydroxybenzyl)-6-(D-ribitylimino)-5,6-dihydrouracil; Dehydro coenzyme F420-0; Enolpyruvoyl-2-diphospho-5'-guanosine

The pathway described above: Methane metabolism - Mesorhizobium huakuii
KEGG pathway mhua00680
Class: Metabolism > Energy metabolism

Methane is metabolized principally by methanotrophs and methanogens in the global carbon cycle. Methanotrophs consume methane as the only source of carbon, while methanogens produce methane as a metabolic byproduct. Methylotrophs, which are microorganisms that can obtain energy for growth by oxidizing one-carbon compounds, such as methanol and methane, are situated between methanotrophs and methanogens. Methanogens can obtain energy for growth by converting a limited number of substrates to methane under anaerobic conditions. Three types of methanogenic pathways are known: CO2 to methane, methanol to methane, and acetate to methane. Methanogens use 2-mercaptoethanesulfonate (CoM; coenzyme M) as the terminal methyl carrier in methanogenesis and have four enzymes for CoM biosynthesis. Coenzyme B-Coenzyme M heterodisulfide reductase (Hdr), requiring for the final reaction steps of methanogenic pathway, is divided into two types: cytoplasmic HdrABC in most methanogens and membrane-bound HdrED in Methanosarcina species. In methanotrophs and methyltrophs methane is oxidized to form formaldehyde, which is at the diverging point for further oxidation to CO2 for energy source and assimilation for biosynthesis. There are three pathways that convert formaldehyde to C2 or C3 compounds: serine pathway, ribulose monophosphate pathway, and xylulose monophosphate pathway. The first two pathways are found in prokaryotes and the third is found in yeast. As a special case of methylotrophs, various amines can be used as carbon sources in trimethylamine metabolism.

## Modules complete in this genome
- Serine biosynthesis, glycerate-3P => serine (M00020)

## Related pathways
- Glycolysis / Gluconeogenesis; Pentose phosphate pathway; Glycine, serine and threonine metabolism; Lysine biosynthesis; Glyoxylate and dicarboxylate metabolism; Other carbon fixation pathways; Riboflavin metabolism; Folate biosynthesis; Nitrogen metabolism; Sulfur metabolism
